A KEGG organism pathway
Organism: Prunus avium (sweet cherry) (Eukaryotes > Plants > Eudicots > Rose family)
Derived from the reference map by orthology, which does not show that the pathway is active here.

## Interactions and regulation (reference wiring, genes placed by orthology)
  Key: -> activation, -| inhibition, => induced expression, =| repressed expression, --- binding, -+- dissociation, ..> indirect effect, -/- lost interaction, ... state change.
  110772024 [ILK] -| SK41 (phosphorylation)

## Genes
  110772024: serine/threonine-protein kinase CTR1-like [K06272; EC 2.7.11.1]
  110748520: rac-like GTP-binding protein RAC2 [K04392]
  ROP9 (110751156): rac-like GTP-binding protein ARAC7 [K04392]
  110753757: rac-like GTP-binding protein 5 [K04392]
  110758693: rac-like GTP-binding protein ARAC1 [K04392]
  110764167: rac-like GTP-binding protein ARAC4 [K04392]
  110766890: rac-like GTP-binding protein 3 [K04392]
  110771263: rac-like GTP-binding protein 5 [K04392]
  110773183: rac-like GTP-binding protein RAC2 [K04392]
  SK41 (110765669): shaggy-related protein kinase kappa [K03083; EC 2.7.11.26]
  TOR (110760196): serine/threonine-protein kinase TOR [K07203; EC 2.7.11.1]

This pathway is Integrin signaling - Prunus avium (sweet cherry).
KEGG pathway pavi04518
